A KEGG organism pathway
Organism: Chryseotalea sp. WA131a (Prokaryotes > Bacteria > Bacteroidota > Chryseotalea)
Projected from a reference pathway through KEGG orthologs, so not all of it need apply to this organism.
Only part of this genome's gene assignments is listed here.

Reaction sequence 1 (genes listed for only part of it):
Step 1: L-Ornithine <=> L-Glutamate 5-semialdehyde. L-Ornithine + 2-Oxoglutarate <=> L-Glutamate 5-semialdehyde + L-Glutamate (R00667, EC 2.6.1.13). Catalysed by ornithine--oxo-acid transaminase: rocD (KA713_13490).
Step 2: L-Glutamate 5-semialdehyde <=> (S)-1-Pyrroline-5-carboxylate. L-Glutamate 5-semialdehyde <=> (S)-1-Pyrroline-5-carboxylate + H2O (R03314). Non-enzymatic.
Step 3: (S)-1-Pyrroline-5-carboxylate <=> L-Proline. L-Proline + NAD+ <=> (S)-1-Pyrroline-5-carboxylate + NADH + H+ (R01248, EC 1.5.1.2). Catalysed by pyrroline-5-carboxylate reductase: proC (KA713_17320). Alternatively: L-Proline + NADP+ <=> (S)-1-Pyrroline-5-carboxylate + NADPH + H+ (R01251, EC 1.5.1.2). Catalysed by pyrroline-5-carboxylate reductase: proC.
Step 4: L-Proline => (S)-1-Pyrroline-5-carboxylate. Reaction R01253.

Further reactions:
L-Arginine => Agmatine. L-Arginine <=> Agmatine + CO2 (R00566, EC 4.1.1.19). Catalysed by arginine decarboxylase: KA713_19245.
N4-Acetylaminobutanal => 4-Acetamidobutanoate. N4-Acetylaminobutanal + NAD+ + H2O <=> 4-Acetamidobutanoate + NADH + H+ (R05050, EC 1.2.1.3). Catalysed by aldehyde dehydrogenase (NAD+): KA713_15010.
L-Glutamate 5-semialdehyde => L-Glutamate. L-Glutamate 5-semialdehyde + NADP+ + H2O <=> L-Glutamate + NADPH + H+ (R13148, EC 1.2.1.88). Catalysed by 1-pyrroline-5-carboxylate dehydrogenase: pruA (KA713_08685).
Agmatine => N-Carbamoylputrescine. Agmatine + H2O <=> N-Carbamoylputrescine + Ammonia (R01416, EC 3.5.3.12). Catalysed by agmatine deiminase: KA713_12900.
4-Aminobutyraldehyde => 4-Aminobutanoate. 4-Aminobutyraldehyde + NADP+ + H2O <=> 4-Aminobutanoate + NADPH + H+ (R01986, EC 1.2.1.3). Catalysed by aldehyde dehydrogenase (NAD+): KA713_15010.
4-Aminobutyraldehyde => 4-Aminobutanoate. 4-Aminobutyraldehyde + NAD+ + H2O <=> 4-Aminobutanoate + NADH + H+ (R02549, EC 1.2.1.3). Catalysed by aldehyde dehydrogenase (NAD+): KA713_15010.
L-Glutamate 5-semialdehyde => L-Glutamate. L-Glutamate 5-semialdehyde + NAD+ + H2O <=> L-Glutamate + NADH + H+ (R00245, EC 1.2.1.88). Catalysed by 1-pyrroline-5-carboxylate dehydrogenase: pruA.
(S)-1-Pyrroline-5-carboxylate => L-Glutamate. (S)-1-Pyrroline-5-carboxylate + NAD+ + 2 H2O <=> L-Glutamate + NADH + H+ (R00707, EC 1.2.1.88). Catalysed by 1-pyrroline-5-carboxylate dehydrogenase: pruA.
L-1-Pyrroline-3-hydroxy-5-carboxylate => Hydroxyproline. Hydroxyproline + NAD+ <=> L-1-Pyrroline-3-hydroxy-5-carboxylate + NADH + H+ (R03291, EC 1.5.1.2). Catalysed by pyrroline-5-carboxylate reductase: proC.
L-1-Pyrroline-3-hydroxy-5-carboxylate => Hydroxyproline. Hydroxyproline + NADP+ <=> L-1-Pyrroline-3-hydroxy-5-carboxylate + NADPH + H+ (R03293, EC 1.5.1.2). Catalysed by pyrroline-5-carboxylate reductase: proC.
L-4-Hydroxyglutamate semialdehyde => L-erythro-4-Hydroxyglutamate. L-erythro-4-Hydroxyglutamate + NADH + H+ <=> L-4-Hydroxyglutamate semialdehyde + NAD+ + H2O (R05051, EC 1.2.1.88). Catalysed by 1-pyrroline-5-carboxylate dehydrogenase: pruA.
L-1-Pyrroline-3-hydroxy-5-carboxylate => L-erythro-4-Hydroxyglutamate. L-1-Pyrroline-3-hydroxy-5-carboxylate + NAD+ + 2 H2O <=> L-erythro-4-Hydroxyglutamate + NADH + H+ (R04444, EC 1.2.1.88). Catalysed by 1-pyrroline-5-carboxylate dehydrogenase: pruA.
L-1-Pyrroline-3-hydroxy-5-carboxylate => L-erythro-4-Hydroxyglutamate. L-1-Pyrroline-3-hydroxy-5-carboxylate + NADP+ + 2 H2O <=> L-erythro-4-Hydroxyglutamate + NADPH + H+ (R04445, EC 1.2.1.88). Catalysed by 1-pyrroline-5-carboxylate dehydrogenase: pruA.

This pathway is Arginine and proline metabolism - Chryseotalea sp. WA131a.
KEGG pathway chrw00330
Class: Metabolism > Amino acid metabolism

Modules complete in this genome:
Proline metabolism (M00972)
